Pentose phosphate pathway in Leclercia adecarboxylata ATCC 23216 NBRC 102595
Subsystem of AGORA2 Leclercia adecarboxylata ATCC 23216 NBRC 102595, a genome-scale metabolic model of Leclercia adecarboxylata ATCC 23216 NBRC 102595, version 2.01. It holds 25 reactions and 32 genes.
Reactions are grouped by the subsystem they have in other AGORA2 strains.

1. Deoxyribokinase, EC 2.7.1.15
   ATP + 2-deoxy-D-ribose → 2-deoxy-D-ribose 5-phosphate(2-) + ADP + H+  (cytoplasm)
   Genes: GLAD_RS10655 or GLAD_RS11010
   Rhea 30874; KEGG R02750; MetaNetX MNXR97781

2. 2-Deoxy-D-ribose-5-phosphate acetaldehyde-lyase, EC 4.1.2.4
   2-deoxy-D-ribose 5-phosphate(2-) ⇌ Acetaldehyde + Glyceraldehyde 3-phosphate  (cytoplasm)
   Genes: GLAD_RS08070
   MetaNetX MNXR50871

3. 2-dehydro-3-deoxy-D-gluconate-6-phosphate, EC 4.1.2.14
   2-Dehydro-3-deoxy-D-gluconate 6-phosphate ⇌ Glyceraldehyde 3-phosphate + Pyruvate  (cytoplasm)
   Genes: (GLAD_RS19775 or GLAD_RS08790) and GLAD_RS19775
   MetaNetX MNXR55318

4. Transaldolase, EC 2.2.1.2
   Glyceraldehyde 3-phosphate + Sedoheptulose 7-phosphate ⇌ D-Erythrose 4-phosphate + D-Fructose 6-phosphate  (cytoplasm)
   Genes: GLAD_RS07950 or GLAD_RS04550 or GLAD_RS11485 or GLAD_RS17220
   KEGG R01827; MetaNetX MNXR104715

5. Sedoheptulose 1,7-bisphosphate D-glyceraldehyde-3-phosphate-lyase, EC 4.1.2.13
   Sedoheptulose 1,7-bisphosphate ⇌ Dihydroxyacetone phosphate + D-Erythrose 4-phosphate  (cytoplasm)
   Genes: GLAD_RS15105 or GLAD_RS18385
   MetaNetX MNXR2186

6. Transketolase, EC 2.2.1.1
   D-Erythrose 4-phosphate + D-xylulose 5-phosphate(2-) ⇌ D-Fructose 6-phosphate + Glyceraldehyde 3-phosphate  (cytoplasm)
   Genes: GLAD_RS17215 or GLAD_RS15090 or GLAD_RS16165 or GLAD_RS05690 or GLAD_RS16160 or GLAD_RS05685
   KEGG R01830; MetaNetX MNXR104869

7. Transketolase, EC 2.2.1.1
   alpha-D-Ribose 5-phosphate + D-xylulose 5-phosphate(2-) ⇌ Glyceraldehyde 3-phosphate + Sedoheptulose 7-phosphate  (cytoplasm)
   Genes: GLAD_RS15090 or GLAD_RS17215 or GLAD_RS05690 or GLAD_RS16165 or GLAD_RS05685 or GLAD_RS16160
   MetaNetX MNXR104868

8. ATPSedoheptulose 7-phosphate 1-phosphotransferase, EC 2.7.1.11
   ATP + Sedoheptulose 7-phosphate → ADP + H+ + Sedoheptulose 1,7-bisphosphate  (cytoplasm)
   Genes: GLAD_RS11355
   MetaNetX MNXR4174

9. 2-Deoxy-D-Ribose 1-Phosphate 1, 5-Phosphomutase Ec:5.4.2.7
   2-Deoxy-D-ribose 1-phosphate ⇌ 2-deoxy-D-ribose 5-phosphate(2-)  (cytoplasm)
   Genes: GLAD_RS08060
   MetaNetX MNXR4396

10. beta-D-Glucose-6-phosphateNADP+ 1-oxoreductase, EC 1.1.1.49
   beta-D-glucose 6-phosphate + NADP+ ⇌ 6-phospho-D-glucono-1,5-lactone + H+ + NADPH  (cytoplasm)
   Genes: GLAD_RS19765
   MetaNetX MNXR2456

11. 6-Phosphogluconolactonase, EC 3.1.1.31
   6-phospho-D-glucono-1,5-lactone + H2O → 6-Phospho-D-gluconate + H+  (cytoplasm)
   Genes: GLAD_RS04905
   Rhea 12559; KEGG R02035; MetaNetX MNXR102539

12. 6-phosphogluconate dehydratase, EC 4.2.1.12
   6-Phospho-D-gluconate → 2-Dehydro-3-deoxy-D-gluconate 6-phosphate + H2O  (cytoplasm)
   Genes: GLAD_RS19770
   MetaNetX MNXR1874

13. Phosphogluconate Dehydrogenase, EC 1.1.1.351, 1.1.1.44
   6-Phospho-D-gluconate + NADP+ → CO2 + NADPH + D-ribulose 5-phosphate(2-)  (cytoplasm)
   Genes: GLAD_RS18720
   Rhea 10119; KEGG R01528; MetaNetX MNXR100389

14. Ribulose 5-Phosphate 3-Epimerase, EC 5.1.3.1
   D-ribulose 5-phosphate(2-) ⇌ D-xylulose 5-phosphate(2-)  (cytoplasm)
   Genes: GLAD_RS03560 or GLAD_RS12610
   KEGG R01529; MetaNetX MNXR104083

15. Ribose-5-Phosphate Isomerase, EC 5.3.1.6
   alpha-D-Ribose 5-phosphate ⇌ D-ribulose 5-phosphate(2-)  (cytoplasm)
   Genes: GLAD_RS15130
   MetaNetX MNXR104084

16. phosphogluconate dehydrogenase, NAD-dependent
   6-Phospho-D-gluconate + NAD+ → CO2 + NADH + D-ribulose 5-phosphate(2-)  (cytoplasm)
   Genes: GLAD_RS18720
   MetaNetX MNXR22552

17. glucose 6-phosphate dehydrogenase
   D-Glucose 6-phosphate + NADP+ → 6-phospho-D-glucono-1,5-lactone + H+ + NADPH  (cytoplasm)
   Genes: GLAD_RS19765

18. Glucose dehydrogenase (ubiquinone-8 as acceptor), periplasmatic
   D-glucose [periplasm] + H2O [periplasm] + Ubiquinone-8 [cytoplasm] → D-gluconate [periplasm] + H+ [periplasm] + Ubiquinol-8 [cytoplasm]

19. gluconokinase, EC 2.7.1.12
   ATP + D-gluconate → 6-Phospho-D-gluconate + ADP + H+  (cytoplasm)
   Genes: GLAD_RS12395
   Rhea 19436; KEGG R01737; MetaNetX MNXR100390

20. Phosphopentomutase, EC 5.4.2.-, 5.4.2.2, 5.4.2.7
   alpha-D-Ribose 1-phosphate ⇌ alpha-D-Ribose 5-phosphate  (cytoplasm)
   Genes: GLAD_RS08060
   MetaNetX MNXR103115

21. Phosphoribosylpyrophosphate Synthetase, EC 2.7.6.1
   ATP + alpha-D-Ribose 5-phosphate ⇌ AMP + H+ + 5-Phospho-alpha-D-ribose 1-diphosphate  (cytoplasm)
   Genes: GLAD_RS20875
   MetaNetX MNXR103215

22. Ribokinase, EC 2.7.1.15
   ATP + D-ribose → ADP + H+ + alpha-D-Ribose 5-phosphate  (cytoplasm)
   Genes: GLAD_RS11010 or GLAD_RS10655
   MetaNetX MNXR103431

23. D-Ribulokinase, EC 2.7.1.47
   ATP + D-ribulose → ADP + H+ + D-ribulose 5-phosphate(2-)  (cytoplasm)
   Genes: GLAD_RS07750 or GLAD_RS18395

24. L-ribulokinase (L-ribulose), EC 2.7.1.16
   ATP + L-Ribulose → ADP + H+ + L-Ribulose 5-phosphate  (cytoplasm)
   Genes: GLAD_RS07750
   MetaNetX MNXR5448

25. Xylulokinase, EC 2.7.1.17
   ATP + D-xylulose → ADP + H+ + D-xylulose 5-phosphate(2-)  (cytoplasm)
   Genes: GLAD_RS10145 or GLAD_RS18420
   KEGG R01639; MetaNetX MNXR105255